Phospholipid metabolism in Aliikangiella marina

Class: Lipid metabolism. Proteins placed by automatic annotation (unreviewed entries).

Member: acyl phosphate:glycerol-3-phosphate acyltransferase (EC 2.3.1.275). Genes: plsY (FLL45_07860, A0A545TCF5)
  an acyl phosphate + sn-glycerol 3-phosphate = a 1-acyl-sn-glycero-3-phosphate + phosphate [RHEA:34075]
Member: phosphate acyltransferase (EC 2.3.1.274). Genes: plsX (FLL45_05705, A0A545TK55)
  a fatty acyl-[ACP] + phosphate = an acyl phosphate + holo-[ACP] [RHEA:42292]
